A KEGG organism pathway
Organism: Trueperella pyogenes TP6375 (Prokaryotes > Bacteria > Actinomycetota > Trueperella)
The steps and any description are KEGG's general ones. This genome's genes are matched to them by orthology.

## Reactions
* 1D-myo-Inositol 3-phosphate => myo-Inositol. 1D-myo-Inositol 3-phosphate + H2O <=> myo-Inositol + Orthophosphate (R01187, EC 3.1.3.25). Catalysed by myo-inositol-1(or 4)-monophosphatase: CQ11_05020, CQ11_06860.
* Inositol 1-phosphate => myo-Inositol. Inositol 1-phosphate + H2O <=> myo-Inositol + Orthophosphate (R01185, EC 3.1.3.25). Catalysed by myo-inositol-1(or 4)-monophosphatase: CQ11_05020, CQ11_06860.
* myo-Inositol <=> 2,4,6/3,5-Pentahydroxycyclohexanone. myo-Inositol + NAD+ <=> 2,4,6/3,5-Pentahydroxycyclohexanone + NADH + H+ (R01183, EC 1.1.1.18). Catalysed by myo-inositol 2-dehydrogenase / D-chiro-inositol 1-dehydrogenase: CQ11_06880, CQ11_06890.
* 2,4,6/3,5-Pentahydroxycyclohexanone <=> 3D-3,5/4-Trihydroxycyclohexane-1,2-dione. 2,4,6/3,5-Pentahydroxycyclohexanone <=> 3D-3,5/4-Trihydroxycyclohexane-1,2-dione + H2O (R02782, EC 4.2.1.44). Catalysed by inosose dehydratase: CQ11_06885.
* 3D-3,5/4-Trihydroxycyclohexane-1,2-dione => 5-Deoxy-D-glucuronate. 3D-3,5/4-Trihydroxycyclohexane-1,2-dione + H2O <=> 5-Deoxy-D-glucuronate (R08603, EC 3.7.1.22). Catalysed by 3D-(3,5/4)-trihydroxycyclohexane-1,2-dione acylhydrolase (decyclizing): CQ11_06920.
* 5-Deoxy-D-glucuronate <=> 2-Deoxy-5-keto-D-gluconic acid (R08503, EC 5.3.1.30). Catalysed by 5-deoxy-glucuronate isomerase: CQ11_06915.
* 2-Deoxy-5-keto-D-gluconic acid => 2-Deoxy-5-keto-D-gluconic acid 6-phosphate. 2-Deoxy-5-keto-D-gluconic acid + ATP <=> 2-Deoxy-5-keto-D-gluconic acid 6-phosphate + ADP (R05661, EC 2.7.1.92). Catalysed by 5-dehydro-2-deoxygluconokinase: CQ11_06905.
* 3-Oxopropanoate => Acetyl-CoA. 3-Oxopropanoate + CoA + NAD+ <=> Acetyl-CoA + CO2 + NADH + H+ (R00705, EC 1.2.1.18, 1.2.1.27). Catalysed by malonate-semialdehyde dehydrogenase (acetylating) / methylmalonate-semialdehyde dehydrogenase: CQ11_06925.
* 3-Oxopropanoate => Acetyl-CoA. 3-Oxopropanoate + CoA + NADP+ <=> Acetyl-CoA + CO2 + NADPH + H+ (R00706, EC 1.2.1.18). Catalysed by malonate-semialdehyde dehydrogenase (acetylating) / methylmalonate-semialdehyde dehydrogenase: CQ11_06925.
* Glycerone phosphate => D-Glyceraldehyde 3-phosphate. D-Glyceraldehyde 3-phosphate <=> Glycerone phosphate (R01015, EC 5.3.1.1). Catalysed by triosephosphate isomerase (TIM): CQ11_00435.
* 1D-myo-Inositol 3-phosphate => 1-Phosphatidyl-1D-myo-inositol 3-phosphate. 1D-myo-Inositol 3-phosphate + CDP-diacylglycerol <=> 1-Phosphatidyl-1D-myo-inositol 3-phosphate + CMP (R13328, EC 2.7.8.-). Catalysed by phosphatidylinositol phosphate synthase: CQ11_00855.
* myo-Inositol 4-phosphate => myo-Inositol. myo-Inositol 4-phosphate + H2O <=> myo-Inositol + Orthophosphate (R01186, EC 3.1.3.25). Catalysed by myo-inositol-1(or 4)-monophosphatase: CQ11_05020, CQ11_06860.
* 1D-chiro-Inositol <=> 1-Keto-D-chiro-inositol. 1D-chiro-Inositol + NAD+ <=> 1-Keto-D-chiro-inositol + NADH + H+ (R09951, EC 1.1.1.369). Catalysed by myo-inositol 2-dehydrogenase / D-chiro-inositol 1-dehydrogenase: CQ11_06880, CQ11_06890.

Name of this pathway: Inositol phosphate metabolism - Trueperella pyogenes TP6375
KEGG pathway tpy00562
Class: Metabolism > Carbohydrate metabolism
